Glyoxylate and dicarboxylate metabolism - Haloferax gibbonsii
KEGG pathway hgi00630
Organism: Haloferax gibbonsii (Prokaryotes > Archaea > Methanobacteriota > Haloferax)
Projected from a reference pathway through KEGG orthologs, so not all of it need apply to this organism.
Only part of this genome's gene assignments is listed here.
Class: Metabolism > Carbohydrate metabolism

Glyoxylate cycle (module M00012, complete in this genome):
1. Acetyl-CoA + Oxaloacetate <=> Citrate. Citrate + CoA <=> Acetyl-CoA + H2O + Oxaloacetate (R00351, EC 2.3.3.1, 2.3.3.5). Catalysed by citrate synthase: ABY42_02155.
2. Citrate <=> cis-Aconitate. Citrate <=> cis-Aconitate + H2O (R01325, EC 4.2.1.3). Catalysed by aconitate hydratase: ABY42_02480, ABY42_09530.
3. cis-Aconitate <=> Isocitrate. Isocitrate <=> cis-Aconitate + H2O (R01900, EC 4.2.1.3). Catalysed by aconitate hydratase: ABY42_02480, ABY42_09530.
4. Isocitrate => Glyoxylate. Isocitrate <=> Succinate + Glyoxylate (R00479, EC 4.1.3.1). Catalysed by isocitrate/methylisocitrate lyase: ABY42_09670.
5. Acetyl-CoA + Glyoxylate => (S)-Malate. L-Malyl-CoA <=> Acetyl-CoA + Glyoxylate (R00473, EC 4.1.3.24). Catalysed by bifunctional (S)-malyl-CoA lyase/thioesterase: ABY42_09665, ABY42_16600. Then: L-Malyl-CoA + H2O <=> (S)-Malate + CoA (R10612, EC 3.1.2.30). Catalysed by bifunctional (S)-malyl-CoA lyase/thioesterase: ABY42_09665, ABY42_16600.
6. (S)-Malate <=> Oxaloacetate. (S)-Malate + NAD+ <=> Oxaloacetate + NADH + H+ (R00342, EC 1.1.1.37). Catalysed by malate dehydrogenase: ABY42_15005.

Propanoyl-CoA metabolism, propanoyl-CoA => succinyl-CoA (module M00741, complete in this genome):
1. Propanoyl-CoA => (S)-Methylmalonyl-CoA. ATP + Propanoyl-CoA + HCO3- <=> ADP + Orthophosphate + (S)-Methylmalonyl-CoA (R01859, EC 6.4.1.3). Catalysed by acetyl-CoA/propionyl-CoA/long-chain acyl-CoA carboxylase, biotin carboxylase, biotin carboxyl carrier protein: ABY42_12430; acetyl-CoA/propionyl-CoA carboxylase carboxyl transferase subunit: ABY42_12350; acetyl-CoA/propionyl-CoA carboxylase, PccX subunit: ABY42_12355.
2. (S)-Methylmalonyl-CoA => (R)-Methylmalonyl-CoA. (R)-Methylmalonyl-CoA <=> (S)-Methylmalonyl-CoA (R02765, EC 5.1.99.1). Catalysed by methylmalonyl-CoA/ethylmalonyl-CoA epimerase: ABY42_06745, ABY42_17410.
3. (R)-Methylmalonyl-CoA <=> Succinyl-CoA (R00833, EC 5.4.99.2). Catalysed by methylmalonyl-CoA mutase, N-terminal domain: ABY42_04290, ABY42_06765; methylmalonyl-CoA mutase, C-terminal domain: ABY42_03985.

Further reactions:
* Acetyl-CoA => Acetoacetyl-CoA. 2 Acetyl-CoA <=> CoA + Acetoacetyl-CoA (R00238, EC 2.3.1.9). Catalysed by acetyl-CoA C-acetyltransferase: ABY42_04005, ABY42_04960, ABY42_17430.
* (2S)-Ethylmalonyl-CoA <=> (2R)-Ethylmalonyl-CoA (R09979, EC 5.1.99.1). Catalysed by methylmalonyl-CoA/ethylmalonyl-CoA epimerase: ABY42_06745, ABY42_17410.
* D-Ribulose 1,5-bisphosphate => 2-Phosphoglycolate + 3-Phospho-D-glycerate. D-Ribulose 1,5-bisphosphate + Oxygen <=> 3-Phospho-D-glycerate + 2-Phosphoglycolate (R03140, EC 4.1.1.39). Catalysed by ribulose-bisphosphate carboxylase large chain: ABY42_04655.
* 2-Phosphoglycolate => Glycolate. 2-Phosphoglycolate + H2O <=> Glycolate + Orthophosphate (R01334, EC 3.1.3.18). Catalysed by phosphoglycolate phosphatase: ABY42_08950, ABY42_11165, ABY42_11480, ABY42_13600; phosphoglycolate phosphatase: ABY42_07465.
* Glyoxylate + L-Glutamate => 2-Oxoglutarate + Glycine. Glycine + 2-Oxoglutarate <=> Glyoxylate + L-Glutamate (R00372, EC 2.6.1.44). Catalysed by alanine-glyoxylate transaminase / serine-glyoxylate transaminase / serine-pyruvate transaminase: ABY42_13390.
* Glyoxylate => Glycine. L-Alanine + Glyoxylate <=> Pyruvate + Glycine (R00369, EC 2.6.1.44). Catalysed by alanine-glyoxylate transaminase / serine-glyoxylate transaminase / serine-pyruvate transaminase: ABY42_13390.
* Glycine => L-Serine. 5,10-Methylenetetrahydrofolate + Glycine + H2O <=> Tetrahydrofolate + L-Serine (R00945, EC 2.1.2.1). Catalysed by glycine hydroxymethyltransferase: ABY42_14220, ABY42_15480.
* L-Serine + Glyoxylate <=> Hydroxypyruvate + Glycine (R00588, EC 2.6.1.45). Catalysed by alanine-glyoxylate transaminase / serine-glyoxylate transaminase / serine-pyruvate transaminase: ABY42_13390.
* Glycine => Ammonia. Glycine + Tetrahydrofolate + NAD+ <=> 5,10-Methylenetetrahydrofolate + Ammonia + CO2 + NADH + H+ (R01221, EC 1.4.1.27). Catalysed by glycine cleavage system P protein (glycine dehydrogenase) subunit 1: ABY42_12010; glycine cleavage system P protein (glycine dehydrogenase) subunit 2: ABY42_12005; dihydrolipoyl dehydrogenase: ABY42_14755; glycine cleavage system T protein (aminomethyltransferase): ABY42_01815, ABY42_12020.
* L-threo-3-Methylaspartate => Mesaconate. L-threo-3-Methylaspartate <=> Mesaconate + Ammonia (R03696, EC 4.3.1.2). Catalysed by methylaspartate ammonia-lyase: ABY42_16395.
* Formate <=> CO2. Formate + NAD+ <=> H+ + CO2 + NADH (R00519, EC 1.17.1.9). Catalysed by formate dehydrogenase major subunit: ABY42_16775.
* L-Glutamate => L-Glutamine. ATP + L-Glutamate + Ammonia <=> ADP + Orthophosphate + L-Glutamine (R00253, EC 6.3.1.2). Catalysed by glutamine synthetase: ABY42_01165.
* L-Glutamine + 2-Oxoglutarate => L-Glutamate. 2 L-Glutamate + 2 Oxidized ferredoxin <=> L-Glutamine + 2-Oxoglutarate + 2 Reduced ferredoxin + 2 H+ (R00021, EC 1.4.7.1). Catalysed by glutamate synthase (ferredoxin): ABY42_04180.
* D-Glycerate => 2-Phospho-D-glycerate. D-Glycerate + ATP <=> 2-Phospho-D-glycerate + ADP (R08572, EC 2.7.1.165). Catalysed by glycerate 2-kinase: ABY42_07560.
* Acetate => Acetyl-CoA. ATP + Acetate + CoA <=> AMP + Diphosphate + Acetyl-CoA (R00235, EC 6.2.1.1). Catalysed by acetyl-CoA synthetase: ABY42_04295, ABY42_06040, ABY42_07725, ABY42_18265, ABY42_18275.
* 4-Hydroxy-2-oxoglutarate <=> Pyruvate + Glyoxylate (R00470, EC 4.1.3.42). Catalysed by 2-dehydro-3-deoxyphosphogluconate aldolase / (4S)-4-hydroxy-2-oxoglutarate aldolase: ABY42_04540, ABY42_16365.
* N-Formylderivatives => Formate. 10-Formyltetrahydrofolate + H2O <=> Formate + Tetrahydrofolate (R00944, EC 3.5.1.10). Catalysed by formyltetrahydrofolate deformylase: ABY42_10975.

Modules complete in this genome:
* Glyoxylate cycle (M00012)
* Propanoyl-CoA metabolism, propanoyl-CoA => succinyl-CoA (M00741)
* Glycine cleavage system (M00621)
* Pentose bisphosphate pathway (nucleoside degradation), archaea, nucleoside/NMP => 3-PGA/glycerone phosphate (M00968)
